DUMP biosynthesis in Paracoccus aminovorans

Class: Pyrimidine metabolism. Proteins placed by automatic annotation (unreviewed entries).

Sub-pathway: dUMP from dCTP (dUTP route)
Step 2 of 2: dUTP diphosphatase (EC 3.6.1.23). Genes: dut (SAMN04488021_10437, A0A1I2YFG6)
  dUTP + H2O = dUMP + diphosphate + H(+) [RHEA:10248]
